MapMan bin: Redox homeostasis > enzymatic reactive oxygen scavenging > superoxide dismutase activities > copper/zinc superoxide dismutase (CSD)
Species: Marchantia polymorpha
Database: MapMan bin assignment (PLAZA 5.0)
Identifier: 10.2.1.3
Parent bin: Redox homeostasis > enzymatic reactive oxygen scavenging > superoxide dismutase activities

Genes assigned to this bin (1):
- Mapoly0007s0275
